Hydrogen sulfide biosynthesis in Venturia inaequalis

Class: Sulfur metabolism. Proteins placed by automatic annotation (unreviewed entries).

Sub-pathway: sulfite from sulfate
Step 1 of 3: sulfate adenylyltransferase (EC 2.7.7.4); adenylyl-sulfate kinase (EC 2.7.1.25). Genes: MET3 (EG327_010468, A0A8H3UMT0)
  sulfate + ATP + H(+) = adenosine 5'-phosphosulfate + diphosphate [RHEA:18133]
  adenosine 5'-phosphosulfate + ATP = 3'-phosphoadenylyl sulfate + ADP + H(+) [RHEA:24152]
Step 2 of 3: adenylyl-sulfate kinase (EC 2.7.1.25). Genes: EG327_003853 (A0A8H3ZCK5)
  adenosine 5'-phosphosulfate + ATP = 3'-phosphoadenylyl sulfate + ADP + H(+) [RHEA:24152]
